# Carbohydrate metabolism > nucleotide sugar biosynthesis > GDP-D-mannose biosynthesis > GDP-D-mannose pyrophosphorylase (VTC1)

Organism: Musa acuminata
Source: MapMan bin assignment (PLAZA 5.0)

Genes assigned to this bin (4):
Ma02_g18300, Ma08_g02320, Ma06_g35930, Ma02_g21000

Identifier: 3.13.1.1
Parent bin: Carbohydrate metabolism > nucleotide sugar biosynthesis > GDP-D-mannose biosynthesis
